One subsystem of Gut microbiome atlas model msp_1887, a genome-scale metabolic model of unclassified Sutterella (metagenomic species pangenome msp_1887): 11 reactions.
The model file names no subsystems; reactions are grouped by the subsystem or pathway that their identifiers have in BiGG, VMH, KEGG or MetaCyc, so a group may be only a fragment of its pathway.

1. L-Tyrosine:2-oxoglutarate aminotransferase, EC 2.6.1.1, 2.6.1.1, 2.6.1.9, 2.6.1.5, 2.6.1.57, 2.6.1.9
   2-Oxoglutarate + L-Tyrosine <=> L-Glutamate + p-hydroxyphenylpyruvate  (cytosol)

2. 4-Hydroxyphenylpyruvate:oxygen oxidoreductase, EC 1.13.11.27
   O2 + p-hydroxyphenylpyruvate => CO2 + Homogentisate  (cytosol)

3. 4-hydroxyphenyllactate:NAD+ oxidoreductase, EC 1.1.1.222, 1.1.1.237
   NADH + H+ + p-hydroxyphenylpyruvate => NAD + HPL  (cytosol)

4. 4-Hydroxybenzoyl-CoA hydrolase, EC 3.1.2.23
   H2O + 4-Hydroxybenzoyl-CoA => CoA + H+ + 4-Hydroxybenzoate  (cytosol)

5. O-Succinylbenzoate:CoA ligase (AMP-forming), EC 6.2.1.26
   ATP + CoA + H+ + Succinylbenzoate => PPi + AMP + Succinylbenzoyl-CoA  (cytosol)

6. rxn03397, EC 2.1.1.-
   S-Adenosyl-L-methionine + 2-Octaprenyl-6-methoxy-1,4-benzoquinone => S-Adenosyl-homocysteine + H+ + 2-Octaprenyl-3-methyl-6-methoxy-1,4-benzoquinone  (cytosol)

7. rxn04673, EC 2.5.1.-
   1-4-Dihydroxy-2-naphthoate + Phytyl diphosphate => CO2 + PPi + H+ + Demethylphylloquinone  (cytosol)

8. rxn04674, EC 2.1.1.-
   S-Adenosyl-L-methionine + Demethylphylloquinone => S-Adenosyl-homocysteine + H+ + Vitamin K1  (cytosol)

9. S-adenosyl-L-methionine:gamma-tocopherol 5-O-methyltransferase, EC 2.1.1.95
   S-Adenosyl-L-methionine + gamma-Tocopherol => S-Adenosyl-homocysteine + H+ + Vitamin E  (cytosol)

10. s-adenosylmethione:2-demethylmenaquinol methyltransferase, EC 2.1.1.-
   S-Adenosyl-L-methionine + H+ + 2dmmq7 => S-Adenosyl-homocysteine + mql7  (cytosol)

11. rxn07335, EC 2.1.1.95
   S-Adenosyl-L-methionine + delta-Tocopherol => S-Adenosyl-homocysteine + H+ + beta-Tocopherol  (cytosol)

Subsystem: Ubiquinone and other terpenoid-quinone biosynthesis